Organism: Sorghum bicolor
Source: MapMan bin assignment (PLAZA 5.0)

Genes assigned to this bin (1):
- LOC8078970 (NADH dehydrogenase [ubiquinone] iron-sulfur protein 4, mitochondrial)

MapMan bin: Cellular respiration > oxidative phosphorylation > NADH dehydrogenase complex > non-core modules > component NduFS4
Identifier: 2.4.1.4.3
Parent bin: Cellular respiration > oxidative phosphorylation > NADH dehydrogenase complex > non-core modules
